Reactions with no subsystem in Turicibacter sanguinis ERR1022323
Subsystem of AGORA2 Turicibacter sanguinis ERR1022323, a genome-scale metabolic model of Turicibacter sanguinis ERR1022323, version 2.01. It holds 14 reactions and 37 genes.

1. ATP synthase (four protons for one ATP) (ATPS4), EC 3.6.3.14
   ADP [cytosol] + 4 H+ [extracellular space] + phosphate [cytosol] => ATP [cytosol] + H2O [cytosol] + 3 H+ [cytosol]
   Genes: unknown genes and (ERR1022323.contigs.RAST.CDS.3997 or ERR1022323.contigs.RAST.CDS.1072) and unknown gene and (ERR1022323.contigs.RAST.CDS.3995 or ERR1022323.contigs.RAST.CDS.1074) and unknown gene and (ERR1022323.contigs.RAST.CDS.3996 or ERR1022323.contigs.RAST.CDS.1073) and (ERR1022323.contigs.RAST.CDS.1545 or ERR1022323.contigs.RAST.CDS.3994) and (ERR1022323.contigs.RAST.CDS.1544 or ERR1022323.contigs.RAST.CDS.3993)

2. cytochrome oxidase bd (ubiquinol-8: 2 protons) (CYTBD), EC 1.10.3.14
   2 H+ [cytosol] + 0.5 O2 [cytosol] + Ubiquinol-8 [cytosol] => H2O [cytosol] + 2 H+ [extracellular space] + Ubiquinone-8 [cytosol]
   Genes: (ERR1022323.contigs.RAST.CDS.5789 and ERR1022323.contigs.RAST.CDS.5790) or unknown genes and ERR1022323.contigs.RAST.CDS.6164 and unknown gene) or (ERR1022323.contigs.RAST.CDS.4225 and unknown genes

3. hydrogenase (ubiquinone-8: 2 protons) (HYD1), EC 1.12.99.6
   Hydrogen [cytosol] + 2 H+ [cytosol] + Ubiquinone-8 [cytosol] => 2 H+ [extracellular space] + Ubiquinol-8 [cytosol]
   Genes: unknown genes and ERR1022323.contigs.RAST.CDS.5789 and unknown genes

4. NADH dehydrogenase (ubiquinone-8 ) (NADH5), EC 1.6.5.3
   H+ + NADH + Ubiquinone-8 => NAD+ + Ubiquinol-8  (cytosol)
   Genes: ERR1022323.contigs.RAST.CDS.2643 or ERR1022323.contigs.RAST.CDS.2660 or ERR1022323.contigs.RAST.CDS.6588 or ERR1022323.contigs.RAST.CDS.1323 or ERR1022323.contigs.RAST.CDS.1734 or ERR1022323.contigs.RAST.CDS.6460

5. NADH dehydrogenase (ubiquinone-8 & 3.5 protons) (NADH6), EC 1.6.5.3
   4.5 H+ [cytosol] + NADH [cytosol] + Ubiquinone-8 [cytosol] => 3.5 H+ [extracellular space] + NAD+ [cytosol] + Ubiquinol-8 [cytosol]
   Genes: unknown genes and ERR1022323.contigs.RAST.CDS.6659 and ERR1022323.contigs.RAST.CDS.4857 and (ERR1022323.contigs.RAST.CDS.4859 or ERR1022323.contigs.RAST.CDS.6657) and ERR1022323.contigs.RAST.CDS.2593 and ERR1022323.contigs.RAST.CDS.4855 and ERR1022323.contigs.RAST.CDS.4858 and ERR1022323.contigs.RAST.CDS.6658 and (ERR1022323.contigs.RAST.CDS.4854 or ERR1022323.contigs.RAST.CDS.2592) and unknown gene and ERR1022323.contigs.RAST.CDS.4856 and (ERR1022323.contigs.RAST.CDS.2592 or ERR1022323.contigs.RAST.CDS.4854) and ERR1022323.contigs.RAST.CDS.2594

6. NADH dehydrogenase (demethylmenaquinone-8 & 0 protons) (NADH9), EC 1.6.5.3
   2-Demethylmenaquinone 8 + H+ + NADH => 2-Demethylmenaquinol 8 + NAD+  (cytosol)
   Genes: ERR1022323.contigs.RAST.CDS.6460 or ERR1022323.contigs.RAST.CDS.1734 or ERR1022323.contigs.RAST.CDS.6588 or ERR1022323.contigs.RAST.CDS.1323 or ERR1022323.contigs.RAST.CDS.2660 or ERR1022323.contigs.RAST.CDS.2643

7. Nitrate reductase (Ubiquinol-8) (NO3R1), EC 1.7.99.4
   2 H+ [cytosol] + Nitrate [cytosol] + Ubiquinol-8 [cytosol] => H2O [cytosol] + 2 H+ [extracellular space] + Nitrite [cytosol] + Ubiquinone-8 [cytosol]
   Genes: ERR1022323.contigs.RAST.CDS.4215 or (unknown gene and ERR1022323.contigs.RAST.CDS.3054 and unknown genes

8. nitrite Reductase (NADH) (NTRIR2x), EC 1.7.1.15
   5 H+ + 3 NADH + Nitrite => 2 H2O + 3 NAD+ + Ammonium  (cytosol)
   Genes: ERR1022323.contigs.RAST.CDS.4214 or ERR1022323.contigs.RAST.CDS.4213 or unknown genes and ERR1022323.contigs.RAST.CDS.4215)

9. Nitrite reductase (NADP) (NTRIR2y), EC 1.7.1.4
   5 H+ + 3 NADPH + Nitrite => 2 H2O + 3 NADP+ + Ammonium  (cytosol)
   Genes: ERR1022323.contigs.RAST.CDS.4214 or ERR1022323.contigs.RAST.CDS.4213

10. Cytochrome c nitrite reductase (NTRIR5), EC 1.7.2.2
   6 Ferricytochrome c + 2 H2O + Ammonium <=> 6 Ferrocytochrome C + 8 H+ + Nitrite  (cytosol)
   Genes: ERR1022323.contigs.RAST.CDS.2763

11. cytochrome oxidase bd (menaquinol-8: 2 protons) (CYTBD2), EC 1.10.3.12
   2 H+ [cytosol] + Menaquinol 8 [cytosol] + 0.5 O2 [cytosol] => H2O [cytosol] + 2 H+ [extracellular space] + Menaquinone 8 [cytosol]
   Genes: ERR1022323.contigs.RAST.CDS.5789 or ERR1022323.contigs.RAST.CDS.5790 or ERR1022323.contigs.RAST.CDS.6164

12. NADH dehydrogenase (menaquinone-8 & 0 protons) (NADH10), EC 1.6.5.3
   H+ + Menaquinone 8 + NADH => Menaquinol 8 + NAD+  (cytosol)
   Genes: ERR1022323.contigs.RAST.CDS.2643 or ERR1022323.contigs.RAST.CDS.2660 or ERR1022323.contigs.RAST.CDS.1323 or ERR1022323.contigs.RAST.CDS.6588 or ERR1022323.contigs.RAST.CDS.1734 or ERR1022323.contigs.RAST.CDS.6460

13. Nitrate reductase (Menaquinol-8) (NO3R2), EC 1.7.99.4
   2 H+ [cytosol] + Menaquinol 8 [cytosol] + Nitrate [cytosol] => H2O [cytosol] + 2 H+ [extracellular space] + Menaquinone 8 [cytosol] + Nitrite [cytosol]
   Genes: ERR1022323.contigs.RAST.CDS.4215

14. bio1
   0.0030965 10-Formyltetrahydrofolate + 0.0030965 2-Demethylmenaquinone 8 + 0.0030965 5-Methyltetrahydrofolate + 0.0030965 acyl carrier protein + 0.025011 Peptidoglycan polymer (n subunits) + 0.0030965 Adenosylcobalamin + 0.42793 L-alanine + 0.0030965 S-Adenosyl-L-methionine + 0.2467 L-arginine + 0.20083 L-asparagine + 0.20083 L-aspartate + 40.1102 ATP + 0.0030965 calcium(2+) + 0.0030965 Chloride + 0.010648 cardiolipin (tetraoctadecanoyl, n-C18:0) + 0.010648 cardiolipin (14-methyl-hexadecanoyl, anteiso-C17) + 0.010648 cardiolipin (15-methyl-hexadecanoyl, iso-C17) + 0.0030965 CoA + 0.0030965 Co2+ + 0.084104 CTP + 0.0030965 Cu2+ + 0.076147 L-cysteine + 0.018755 dATP + 0.01329 dCTP + 0.01329 dGTP + DNA replication + 0.018755 dTTP + 0.0030965 FAD + 0.0030965 Fe2+ + 0.0030965 Fe3+ + 0.21909 L-glutamine + 0.21909 L-glutamate + 0.50987 Glycine + 0.001806 glycerol teichoic acid (n=45), linked, unsubstituted + 0.001806 glycerol teichoic acid (n=45), linked, D-ala substituted + 0.001806 glycerol teichoic acid (n=45), linked, glucose substituted + 0.0030965 Reduced glutathione + 0.13541 GTP + 35.5403 H2O + 0.079264 L-histidine + 0.2418 L-isoleucine + 0.0030965 potassium + 0.37539 L-leucine + 0.28544 L-lysine + 0.1278 L-methionine + 0.0030965 magnesium + 0.0030965 Mn2+ + 0.0030965 Menaquinone 8 + 0.0030965 NAD+ + 0.0030965 NADP+ + 0.010648 phosphatidylethanolamine (dioctadecanoyl, n-C18:0) + 0.010648 Phosphatidylethanolamine (14-methyl-hexadecanoyl, anteiso-C17) + 0.010648 Phosphatidylethanolamine (15-methyl-hexadecanoyl, iso-C17) + 0.010648 Phosphatidylglycerol (dioctadecanoyl, n-C18:0) + 0.010648 Phosphatidylglycerol (14-methyl-hexadecanoyl, anteiso-C17) + 0.010648 Phosphatidylglycerol (15-methyl-hexadecanoyl, iso-C17) + 0.15452 L-phenylalanine + 0.0030965 Protoheme + 0.18435 L-proline + Protein biosynthesis + 0.0030965 Putrescine + 0.0030965 Pyridoxal 5-phosphate + 0.0030965 Ubiquinone-8 + 0.0030965 Riboflavin + RNA transcription + 0.17946 L-serine + 0.0030965 Siroheme + 0.0030965 sulfate + 0.0030965 Spermidine + 0.001885 minor teichoic acid (acetylgalactosamine glucose phosphate, n=30) + 0.001806 teichuronic acid (GlcA + GalNac, 45 repeating unit) + 0.0030965 5,6,7,8-Tetrahydrofolate + 0.0030965 Thiamine diphosphate + 0.21107 L-threonine + 0.047202 L-tryptophan + 0.12068 L-tyrosine + 0.025011 Undecaprenyl diphosphate + 0.001806 UDP-D-glucuronate + 0.090832 UTP + 0.35223 L-valine + 0.0030965 Zinc => 0.025011 Peptidoglycan polymer (n-1 subunits) + 40 ADP + 0.0030965 apoprotein + Produced biomass + 0.0030965 Cobinamide + 0.0030965 5,6-Dimethylbenzimidazole + 40 H+ + 39.9969 phosphate + 0.48461 Diphosphate  (cytosol)